A KEGG organism pathway
Organism: Rubrivivax benzoatilyticus (Prokaryotes > Bacteria > Betaproteobacteria > Rubrivivax)
Projected from a reference pathway through KEGG orthologs, so not all of it need apply to this organism.

Reactions
2,5-Dichloro-carboxymethylenebut-2-en-4-olide => 2,5-Dichloro-4-oxohex-2-enedioate. 2,5-Dichloro-carboxymethylenebut-2-en-4-olide + H2O <=> 2,5-Dichloro-4-oxohex-2-enedioate (R06835, EC 3.1.1.45). Catalysed by carboxymethylenebutenolidase: RBXJA2T_09382.
Chloroacetic acid => Glycolate. Chloroacetic acid + H2O <=> Glycolate + Hydrochloric acid (R05287, EC 3.8.1.2). Catalysed by 2-haloacid dehalogenase: RBXJA2T_00709.
cis-2-Chloro-4-carboxymethylenebut-2-en-1,4-olide => 2-Chloromaleylacetate. cis-2-Chloro-4-carboxymethylenebut-2-en-1,4-olide + H2O <=> 2-Chloromaleylacetate (R05511, EC 3.1.1.45). Catalysed by carboxymethylenebutenolidase: RBXJA2T_09382.
trans-4-Carboxymethylenebut-2-en-4-olide => 2-Maleylacetate. trans-4-Carboxymethylenebut-2-en-4-olide + H2O <=> 2-Maleylacetate (R06838, EC 3.1.1.45). Catalysed by carboxymethylenebutenolidase: RBXJA2T_09382.
cis-4-Carboxymethylenebut-2-en-4-olide => 2-Maleylacetate. cis-4-Carboxymethylenebut-2-en-4-olide + H2O <=> 2-Maleylacetate (R03893, EC 3.1.1.45). Catalysed by carboxymethylenebutenolidase: RBXJA2T_09382.
Protoanemonin => cis-Acetylacrylate. Protoanemonin + H2O <=> cis-Acetylacrylate (R05510, EC 3.1.1.45). Catalysed by carboxymethylenebutenolidase: RBXJA2T_09382.
2,3,5-Trichlorodienelactone => 2,3,5-Trichloromaleylacetate. 2,3,5-Trichlorodienelactone + H2O <=> 2,3,5-Trichloromaleylacetate (R09136, EC 3.1.1.45). Catalysed by carboxymethylenebutenolidase: RBXJA2T_09382.

This pathway is Chlorocyclohexane and chlorobenzene degradation - Rubrivivax benzoatilyticus.
KEGG pathway rbn00361
Class: Metabolism > Xenobiotics biodegradation and metabolism
